Organism: Inhella crocodyli. Proteins placed by automatic annotation (unreviewed entries).

Sub-pathway: FAD from FMN
Step 1 of 1: FAD synthase (EC 2.7.7.2); riboflavin kinase (EC 2.7.1.26). Genes: EOD73_04345 (A0A3S2UKG8)
  FMN + ATP + H(+) = FAD + diphosphate [RHEA:17237]
  riboflavin + ATP = FMN + ADP + H(+) [RHEA:14357]

Pathway: FAD biosynthesis (cofactor biosynthesis) in Inhella crocodyli.
